Proteasome - Candidozyma auris
KEGG pathway caur03050
Organism: Candidozyma auris (Eukaryotes > Fungi > Ascomycetes > Pichiomycetes)
The steps and any description are KEGG's general ones. This genome's genes are matched to them by orthology.
Class: Genetic Information Processing > Folding, sorting and degradation

The proteasome is a protein-destroying apparatus involved in many essential cellular functions, such as regulation of cell cycle, cell differentiation, signal transduction pathways, antigen processing for appropriate immune responses, stress signaling, inflammatory responses, and apoptosis. It is capable of degrading a variety of cellular proteins in a rapid and timely fashion and most substrate proteins are modified by ubiquitin before their degradation by the proteasome. The proteasome is a large protein complex consisting of a proteolytic core called the 20S particle and ancillary factors that regulate its activity in various ways. The most common form is the 26S proteasome containing one 20S core particle and two 19S regulatory particles that enable the proteasome to degrade ubiquitinated proteins by an ATP-dependent mechanism. Another form is the immunoproteasome containing two 11S regulatory particles, PA28 alpha and PA28 beta, which are induced by interferon gamma under the conditions of intensified immune response. Other regulatory particles include PA28 gamma and PA200. Although PA28 gamma also belongs to a family of activators of the 20S proteasome, it is localized within the nucleus and forms a homoheptamer. PA28 gamma has been implicated in the regulation of cell cycle progression and apoptosis. PA200 has been identified as a large nuclear protein that stimulates proteasomal hydrolysis of peptides.

## Genes
* CJI96_0002203: proteasome regulatory particle lid subunit RPN3 [K03033]
* CJI96_0004093: hypothetical_protein [K06693]
* CJI96_0004032: proteasome regulatory particle lid subunit RPN5 [K03035]
* CJI96_0001054: proteasome regulatory particle lid subunit RPN6 [K03036]
* CJI96_0004493: proteasome regulatory particle lid subunit RPN7 [K03037]
* CJI96_0004446: proteasome regulatory particle lid subunit RPN8 [K03038]
* CJI96_0002380: proteasome regulatory particle lid subunit RPN9 [K03039]
* CJI96_0004783: 26S_proteasome_regulatory_subunit_RPN11 [K03030]
* CJI96_0004985: proteasome regulatory particle lid subunit RPN12 [K03031]
* CJI96_0002310: proteasome regulatory particle lid subunit SEM1 [K10881]
* CJI96_0003066: proteasome regulatory particle base subunit RPN10 [K03029]
* CJI96_0000243: proteasome regulatory particle base subunit RPN1 [K03028]
* CJI96_0001047: proteasome regulatory particle base subunit RPN2 [K03032]
* CJI96_0001894: proteasome regulatory particle lid subunit RPN13 [K06691]
* CJI96_0001304: 26S_protease_regulatory_subunit_7 [K03061]
* CJI96_0002933: 26S_protease_regulatory_subunit_4 [K03062]
* CJI96_0003976: 26S_protease_regulatory_subunit_8 [K03066]
* CJI96_0000300: 26S_protease_subunit_RPT4 [K03064]
* CJI96_0002309: 26S_protease_regulatory_subunit_6A [K03065]
* CJI96_0003823: proteasome regulatory particle base subunit RPT3 [K03063]
* CJI96_0005160: hypothetical_protein [K06699]
* CJI96_0000690: proteasome core particle subunit alpha 1 [K02730; EC 3.4.25.1]
* CJI96_0004648: proteasome core particle subunit alpha 2 [K02726; EC 3.4.25.1]
* CJI96_0004244: proteasome core particle subunit alpha 3 [K02728; EC 3.4.25.1]
* CJI96_0005122: hypothetical_protein [K02731; EC 3.4.25.1]
* CJI96_0003918: proteasome_subunit_alpha_type-5 [K02729; EC 3.4.25.1]
* CJI96_0001001: proteasome core particle subunit alpha 6 [K02725; EC 3.4.25.1]
* CJI96_0002033: proteasome core particle subunit alpha 7 [K02727; EC 3.4.25.1]
* CJI96_0004961: proteasome_subunit_beta_type-1 [K02738; EC 3.4.25.1]
* CJI96_0000609: proteasome_subunit_beta_type-2 [K02739; EC 3.4.25.1]
* CJI96_0002318: proteasome_subunit_beta_type-3 [K02735; EC 3.4.25.1]
* CJI96_0003642: proteasome core particle subunit beta 4 [K02734; EC 3.4.25.1]
* CJI96_0001500: proteasome_subunit_beta_type-5 [K02737; EC 3.4.25.1]
* CJI96_0001235: proteasome_subunit_beta_type-6 [K02732; EC 3.4.25.1]
* CJI96_0005104: proteasome core particle subunit beta 7 [K02736; EC 3.4.25.1]
* CJI96_0000263: hypothetical_protein [K11599]
